Organism: Actinoalloteichus hoggarensis DSM 45943, genome GCF_002234535.1 (Actinomycetota); 8 of 12 orthologous groups of one pathway present.

- MenF, Isochorismate synthase (COG1169; EC 5.4.4.2): AHOG_RS02435 (WP_245856521.1, 398 aa)
  chorismate = isochorismate
- MenD, 2-succinyl-5-enolpyruvyl-6-hydroxy-3-cyclohexene-1-carboxylate synthase (COG1165; EC 2.2.1.9): AHOG_RS02430 (WP_093939909.1, 603 aa)
  isochorismate + 2-oxoglutarate + H(+) = 5-enolpyruvoyl-6-hydroxy-2-succinyl-cyclohex-3-ene-1-carboxylate + CO2
- MenH, 2-succinyl-6-hydroxy-2,4-cyclohexadiene-1-carboxylate synthase (COG0596; EC 4.2.99.20): AHOG_RS01240 (WP_093939722.1, 319 aa), AHOG_RS02650 (WP_093939939.1, 525 aa), AHOG_RS03170 (WP_093940016.1, 310 aa), AHOG_RS03255 (WP_093940031.1, 427 aa), AHOG_RS04610 (WP_245856561.1, 348 aa), AHOG_RS04950 (WP_093940287.1, 303 aa), AHOG_RS04990 (WP_245856567.1, 508 aa), AHOG_RS05380 (WP_093940361.1, 404 aa), AHOG_RS05520 (WP_093940386.1, 287 aa), AHOG_RS05540 (WP_093940389.1, 260 aa), AHOG_RS06940 (WP_093940610.1, 261 aa), AHOG_RS07150 (WP_093940641.1, 303 aa), AHOG_RS07230 (WP_093940655.1, 305 aa), AHOG_RS07335 (WP_157736698.1, 276 aa), AHOG_RS12310 (WP_093941482.1, 281 aa), AHOG_RS12615 (WP_093941532.1, 249 aa), AHOG_RS13880 (WP_093941731.1, 271 aa), AHOG_RS14260 (WP_093941790.1, 292 aa), AHOG_RS14310 (WP_093941799.1, 400 aa), AHOG_RS14480 (WP_093941823.1, 274 aa), AHOG_RS15660 (WP_093942018.1, 301 aa), AHOG_RS15725 (WP_093942028.1, 284 aa), AHOG_RS15860 (WP_093942052.1, 286 aa), AHOG_RS16130 (WP_093942099.1, 319 aa), AHOG_RS16180 (WP_093942109.1, 325 aa), AHOG_RS16505 (WP_093942162.1, 258 aa), AHOG_RS16725 (WP_093942197.1, 387 aa), AHOG_RS17650 (WP_093942345.1, 278 aa), AHOG_RS17870 (WP_093944558.1, 258 aa), AHOG_RS18045 (WP_093942408.1, 252 aa), AHOG_RS18150 (WP_093942425.1, 368 aa), AHOG_RS19230 (WP_093942583.1, 289 aa), AHOG_RS19410 (WP_093942611.1, 298 aa), AHOG_RS20395 (WP_157736944.1, 269 aa), AHOG_RS20475 (WP_093942787.1, 291 aa), AHOG_RS20500 (WP_169725891.1, 459 aa), AHOG_RS20520 (WP_093942795.1, 301 aa), AHOG_RS21285 (WP_093942921.1, 258 aa), AHOG_RS22160 (WP_093943063.1, 296 aa), AHOG_RS24030 (WP_093943352.1, 334 aa), AHOG_RS24140 (WP_093943367.1, 262 aa), AHOG_RS24240 (WP_093943384.1, 292 aa), AHOG_RS25905 (WP_093943644.1, 367 aa), AHOG_RS26860 (WP_157737063.1, 314 aa), AHOG_RS26955 (WP_157737066.1, 294 aa), AHOG_RS27405 (WP_093943882.1, 288 aa), AHOG_RS27915 (WP_093943963.1, 266 aa)
  5-enolpyruvoyl-6-hydroxy-2-succinyl-cyclohex-3-ene-1-carboxylate = (1R,6R)-6-hydroxy-2-succinyl-cyclohexa-2,4-diene-1-carboxylate + pyruvate
- MenE/FadK, O-succinylbenzoic acid-CoA ligase (COG0318; EC 6.2.1.26): AHOG_RS02420 (WP_093944085.1, 392 aa), AHOG_RS06260 (WP_093940508.1, 472 aa), AHOG_RS06490 (WP_093940542.1, 446 aa), AHOG_RS12820 (WP_093941563.1, 538 aa), AHOG_RS15335 (WP_157736833.1, 413 aa)
  2-succinylbenzoate + ATP + CoA = 2-succinylbenzoyl-CoA + AMP + diphosphate
- MenB, 1,4-dihydroxy-2-naphthoyl-CoA synthase (COG0447; EC 4.1.3.36): AHOG_RS02425 (WP_281258091.1, 282 aa)
  2-succinylbenzoyl-CoA + H(+) = 1,4-dihydroxy-2-naphthoyl-CoA + H2O
- FadM, 1,4-dihydroxy-2-naphthoyl-CoA hydrolase (COG0824; EC 3.1.2.28): AHOG_RS07420 (WP_093940685.1, 138 aa), AHOG_RS16750 (WP_093942200.1, 156 aa), AHOG_RS17185 (WP_093942270.1, 159 aa)
  1,4-dihydroxy-2-naphthoyl-CoA + H2O = 1,4-dihydroxy-2-naphthoate + CoA + H(+)
- MenA, 1,4-dihydroxy-2-naphthoate polyprenyltransferase (COG1575; EC 2.5.1.74): AHOG_RS02415 (WP_093939907.1, 290 aa), AHOG_RS12065 (WP_093941441.1, 301 aa)
  an all-trans-polyprenyl diphosphate + 1,4-dihydroxy-2-naphthoate + H(+) = a 2-demethylmenaquinol + CO2 + diphosphate
- Add, 6-amino-6-deoxyfutalosine deaminase (COG1816; EC 3.5.4.40): AHOG_RS05800 (WP_245856580.1, 345 aa), AHOG_RS12145 (WP_093941456.1, 344 aa), AHOG_RS25450 (WP_093943574.1, 362 aa)
  6-amino-6-deoxyfutalosine + H2O + H(+) = futalosine + NH4(+)
Not found in this genome: MenC (COG1441), MqnA (COG1427), MtnN (COG0775), MqnD (COG2107)

Pathway or system: Menaquinone biosynthesis.
